Histidine biosynthesis in Gibbsiella quercinecans FRB97

Genome GCF_002291425.1 (Gammaproteobacteria); 11 of 11 orthologous groups present.

- PrsA, Phosphoribosylpyrophosphate synthetase (COG0462; EC 2.7.6.1): AWC35_RS00715 (WP_095844576.1, 315 aa), AWC35_RS13425 (WP_095846784.1, 286 aa)
  D-ribose 5-phosphate + ATP = 5-phospho-alpha-D-ribose 1-diphosphate + AMP + H(+)
- HisG, ATP phosphoribosyltransferase (COG0040; EC 2.4.2.17): AWC35_RS04185 (WP_095845174.1, 299 aa)
  1-(5-phospho-beta-D-ribosyl)-ATP + diphosphate = 5-phospho-alpha-D-ribose 1-diphosphate + ATP
- HisI2, Phosphoribosyl-ATP pyrophosphohydrolase (COG0140; EC 3.6.1.31): AWC35_RS04220 (WP_095845181.1, 204 aa)
  1-(5-phospho-beta-D-ribosyl)-ATP + H2O = 1-(5-phospho-beta-D-ribosyl)-5'-AMP + diphosphate + H(+)
- HisI1, Phosphoribosyl-AMP cyclohydrolase (COG0139; EC 3.5.4.19): AWC35_RS04220 (WP_095845181.1, 204 aa)
  1-(5-phospho-beta-D-ribosyl)-5'-AMP + H2O = 1-(5-phospho-beta-D-ribosyl)-5-[(5-phospho-beta-D-ribosylamino)methylideneamino]imidazole-4-carboxamide
- HisA, Phosphoribosylformimino-5-aminoimidazole carboxamide ribonucleotide (ProFAR) isomerase (COG0106; EC 5.3.1.16): AWC35_RS04210 (WP_095845179.1, 245 aa)
  1-(5-phospho-beta-D-ribosyl)-5-[(5-phospho-beta-D-ribosylamino)methylideneamino]imidazole-4-carboxamide = 5-[(5-phospho-1-deoxy-D-ribulos-1-ylimino)methylamino]-1-(5-phospho-beta-D-ribosyl)imidazole-4-carboxamide
- HisF, Imidazole glycerol-phosphate, synthase subunit (COG0107; EC 4.3.2.10): AWC35_RS04215 (WP_095845180.1, 258 aa)
  5-[(5-phospho-1-deoxy-D-ribulos-1-ylimino)methylamino]-1-(5-phospho-beta-D-ribosyl)imidazole-4-carboxamide + L-glutamine = D-erythro-1-(imidazol-4-yl)glycerol 3-phosphate + 5-amino-1-(5-phospho-beta-D-ribosyl)imidazole-4-carboxamide + L-glutamate + H(+)
- HisH, Imidazole glycerol-phosphate synthase, glutamine amidotransferase subunit (COG0118; EC 4.3.2.10): AWC35_RS04205 (WP_095845178.1, 196 aa)
  5-[(5-phospho-1-deoxy-D-ribulos-1-ylimino)methylamino]-1-(5-phospho-beta-D-ribosyl)imidazole-4-carboxamide + L-glutamine = D-erythro-1-(imidazol-4-yl)glycerol 3-phosphate + 5-amino-1-(5-phospho-beta-D-ribosyl)imidazole-4-carboxamide + L-glutamate + H(+)
- HisB2, Imidazole glycerol-phosphate dehydratase (COG0131; EC 4.2.1.19): AWC35_RS04200 (WP_095845177.1, 355 aa)
  D-erythro-1-(imidazol-4-yl)glycerol 3-phosphate = 3-(imidazol-4-yl)-2-oxopropyl phosphate + H2O
- HisB1/GmhB, Histidinol phosphatase, HAD superfamily (COG0241; EC 3.1.3.15): AWC35_RS04200 (WP_095845177.1, 355 aa), AWC35_RS17440 (WP_095847481.1, 187 aa)
  L-histidinol phosphate + H2O = L-histidinol + phosphate
- HIS2, Histidinol phosphatase, PHP family (COG1387; EC 3.1.3.15): AWC35_RS00610 (WP_095844558.1, 245 aa)
  L-histidinol phosphate + H2O = L-histidinol + phosphate
- HisD, Histidinol dehydrogenase (COG0141; EC 1.1.1.23): AWC35_RS04190 (WP_095845175.1, 435 aa), AWC35_RS22025 (WP_095848274.1, 435 aa), AWC35_RS23375 (WP_095848500.1, 440 aa)
  L-histidinol + 2 NAD(+) + H2O = L-histidine + 2 NADH + 3 H(+)
